Organism: Lactiplantibacillus garii. Proteins placed by automatic annotation (unreviewed entries).

Sub-pathway: menaquinol from 1,4-dihydroxy-2-naphthoate
Step 2 of 2: demethylmenaquinone methyltransferase (EC 2.1.1.163). Genes: menG (D1831_08360, A0A3R8J6V5)
  a 2-demethylmenaquinol + S-adenosyl-L-methionine = a menaquinol + S-adenosyl-L-homocysteine + H(+) [RHEA:42640]

Not placed at a step:
Other members. Genes: D1831_04460 (A0A3R8QSD6), D1831_11110 (A0A426D534), D1831_10635 (A0A426D5H2)

Pathway: menaquinone biosynthesis (quinol/quinone metabolism) in Lactiplantibacillus garii.
